L-proline biosynthesis in Candidatus Pantoea deserta

Class: Amino-acid biosynthesis. Proteins placed by automatic annotation (unreviewed entries).

Sub-pathway: L-glutamate 5-semialdehyde from L-glutamate
Step 1 of 2: glutamate 5-kinase (EC 2.7.2.11). Genes: proB (BBB56_03105, A0A3N4P5D6)
  L-glutamate + ATP = L-glutamyl 5-phosphate + ADP [RHEA:14877]
Step 2 of 2: glutamate-5-semialdehyde dehydrogenase (EC 1.2.1.41). Genes: proA (BBB56_03110, A0A3N4PG79)
  L-glutamate 5-semialdehyde + phosphate + NADP(+) = L-glutamyl 5-phosphate + NADPH + H(+) [RHEA:19541]

Sub-pathway: L-proline from L-glutamate 5-semialdehyde
Step 1 of 1: pyrroline-5-carboxylate reductase (EC 1.5.1.2). Genes: proC (BBB56_03270, A0A3N4P5Q9)
  L-proline + NADP(+) = (S)-1-pyrroline-5-carboxylate + NADPH + 2 H(+) [RHEA:14109]
  L-proline + NAD(+) = (S)-1-pyrroline-5-carboxylate + NADH + 2 H(+) [RHEA:14105]
